Organism: Amborella trichopoda
Source: MapMan bin assignment (PLAZA 5.0)

Genes assigned to this bin (4):
ATR0081G017, ATR0149G013, ATR0772G117, ATR1153G061

MapMan bin: Protein homeostasis > proteolysis > serine-type peptidase activities > S28-class serine carboxypeptidase
Identifier: 19.4.2.7
Parent bin: Protein homeostasis > proteolysis > serine-type peptidase activities
